Escherichia coli Nissle 1917: enzymatic reactions outside pathways, EC 1.1

Source: ECOL316435-WGSCyc

Reactions:
- a primary alcohol + NAD+ <=> an aldehyde + NADH + H+ (EC 1.1.1.1; ALCOHOL-DEHYDROG-GENERIC-RXN)
   enzyme: Alcohol dehydrogenase, encoded by GNBM-1450, GNBM-2521, GNBM-1762, GNBM-4425, GNBM-3528, GNBM-4474, GNBM-2843, GNBM-2183
- (S)-malate + NAD+ <=> pyruvate + CO2 + NADH (EC 1.1.1.38; MALIC-NAD-RXN)
   enzyme: NAD-dependent malic enzyme, encoded by GNBM-4475
- (R)-propane-1,2-diol + NAD+ <=> D-lactaldehyde + NADH + H+ (EC 1.1.1.77; RXN-8641)
   enzyme: Lactaldehyde reductase, encoded by GNBM-2863
- 2-phenylethanol + NAD+ <=> H+ + phenylacetaldehyde + NADH (EC 1.1.1.1; RXN-7700)
   enzyme: Alcohol dehydrogenase, encoded by GNBM-1450, GNBM-4425, GNBM-2521, GNBM-1762, GNBM-4474, GNBM-2183, GNBM-2843, GNBM-3528
- a secondary alcohol + NAD+ <=> a ketone + NADH + H+ (EC 1.1.1.1; RXN-12448)
   enzyme: Alcohol dehydrogenase, encoded by GNBM-2183, GNBM-2521, GNBM-2843, GNBM-1450, GNBM-3528, GNBM-4474, GNBM-1762, GNBM-4425
- a cis,cis-delta7,25-3-hydroxyC44:2-[acp] + NADP+ <=> a cis,cis-delta7,25-3-oxo-C44:2-[acp] + NADPH + H+ (EC 1.1.1.100; RXN1G-384)
   enzyme: 3-oxoacyl-[ACP] reductase, encoded by GNBM-4611
   enzyme: 3-oxoacyl-[acyl-carrier protein] reductase, encoded by GNBM-109, GNBM-414, GNBM-3906, GNBM-108, GNBM-2784
- 22-hydroxy-3-oxochol-4-en-24-oyl-CoA + NAD+ <=> 3,22-dioxochol-4-en-24-oyl-CoA + NADH + H+ (EC 1.1.1.35; RXN-12709)
   enzyme: Enoyl-CoA hydratase, encoded by GNBM-3655, GNBM-340
   enzyme: Putative 3-hydroxyacyl-coa dehydrogenase, encoded by GNBM-4292
- phytol + NAD+ <=> phytenal + NADH + H+ (EC 1.1.1.1; RXN66-478)
   enzyme: Alcohol dehydrogenase, encoded by GNBM-4425, GNBM-4474, GNBM-2183, GNBM-1450, GNBM-2521, GNBM-1762, GNBM-2843, GNBM-3528
- a cis,cis-delta5,17-3-hydroxyC36:2[acp] + NADP+ <=> a cis,cis-delta5,17-3-oxo-C36:2-[acp] + NADPH + H+ (EC 1.1.1.100; RXN1G-408)
   enzyme: 3-oxoacyl-[acyl-carrier protein] reductase, encoded by GNBM-414, GNBM-109, GNBM-108, GNBM-3906, GNBM-2784
   enzyme: 3-oxoacyl-[ACP] reductase, encoded by GNBM-4611
- a cis,cis-delta9,27-3-hydroxyC46:2-[acp] + NADP+ <=> a cis,cis-delta9,27-3-oxo-C46:2-[acp] + NADPH + H+ (EC 1.1.1.100; RXN1G-613)
   enzyme: 3-oxoacyl-[acyl-carrier protein] reductase, encoded by GNBM-414, GNBM-109, GNBM-108, GNBM-3906, GNBM-2784
   enzyme: 3-oxoacyl-[ACP] reductase, encoded by GNBM-4611
- sn-glycerol-3-phosphate + ubiquinone-8 <=> ubiquinol-8 + dihydroxyacetone phosphate (EC 1.1.5.3; GLYC3PDEHYDROG-RXN)
   enzyme: Anaerobic glycerol-3-phosphate dehydrogenase subunit C, encoded by GNBM-241
   enzyme: Aerobic glycerol-3-phosphate dehydrogenase, encoded by GNBM-3333
   enzyme: Anaerobic glycerol-3-phosphate dehydrogenase subunit A, encoded by GNBM-239
   enzyme: Anaerobic glycerol-3-phosphate dehydrogenase subunit B, encoded by GNBM-240
- a cis,cis-delta17,35-3-hydroxyC54:2-[acp] + NADP+ <=> a cis,cis-delta17,35-3-oxo-C54:2-[acp] + NADPH + H+ (EC 1.1.1.100; RXN1G-184)
   enzyme: 3-oxoacyl-[acyl-carrier protein] reductase, encoded by GNBM-2784, GNBM-414, GNBM-108, GNBM-109, GNBM-3906
   enzyme: 3-oxoacyl-[ACP] reductase, encoded by GNBM-4611
- 3-keto-L-gulonate + NAD(P)+ <=> 2,3-dioxo-L-gulonate + NAD(P)H + H+ (EC 1.1.1.130; 3-DEHYDRO-L-GULONATE-2-DEHYDROGENASE-RXN)
   enzyme: 3-dehydro-L-gulonate 2-dehydrogenase, encoded by GNBM-2171
- 2-deoxygluconate + NAD+ <=> 3-dehydro-2-deoxy-D-gluconate + NADH + H+ (EC 1.1.1.125; KDUD-RXN)
   enzyme: 2-deoxy-D-gluconate 3-dehydrogenase, encoded by GNBM-4396, GNBM-2932, GNBM-4056
- n-propanol + NAD+ <=> propanal + NADH + H+ (EC 1.1.1.1; RXN-13198)
   enzyme: Alcohol dehydrogenase, encoded by GNBM-2183, GNBM-2521, GNBM-2843, GNBM-4425, GNBM-4474, GNBM-1762, GNBM-1450, GNBM-3528
- a cis,cis-delta11,29-3-hydroxy C48:2-[acp] + NADP+ <=> a cis,cis-delta11,29-3-oxo-C48:2-[acp] + NADPH + H+ (EC 1.1.1.100; RXN1G-853)
   enzyme: 3-oxoacyl-[acyl-carrier protein] reductase, encoded by GNBM-414, GNBM-2784, GNBM-109, GNBM-108, GNBM-3906
   enzyme: 3-oxoacyl-[ACP] reductase, encoded by GNBM-4611
- a cis,cis-delta15,33-3-hydroxy C52:2-[acp] + NADP+ <=> a cis,cis-delta15,33-3-oxo-C52:2-[acp] + NADPH + H+ (EC 1.1.1.100; RXN1G-1247)
   enzyme: 3-oxoacyl-[acyl-carrier protein] reductase, encoded by GNBM-109, GNBM-2784, GNBM-108, GNBM-414, GNBM-3906
   enzyme: 3-oxoacyl-[ACP] reductase, encoded by GNBM-4611
- a cis,cis-delta11,23-3-hydroxyC42:2-[acp] + NADP+ <=> a cis,cis-delta11,23-3-oxo-C42:2-[acp] + NADPH + H+ (EC 1.1.1.100; RXN1G-637)
   enzyme: 3-oxoacyl-[acyl-carrier protein] reductase, encoded by GNBM-108, GNBM-109, GNBM-414, GNBM-2784, GNBM-3906
   enzyme: 3-oxoacyl-[ACP] reductase, encoded by GNBM-4611
- a cis-delta5-3-hydroxyC24:1-[acp] + NADP+ <=> a cis-delta5-3-oxo-C24:1-[acp] + NADPH + H+ (EC 1.1.1.100; RXN1G-72)
   enzyme: 3-oxoacyl-[ACP] reductase, encoded by GNBM-4611
   enzyme: 3-oxoacyl-[acyl-carrier protein] reductase, encoded by GNBM-414, GNBM-2784, GNBM-109, GNBM-108, GNBM-3906
- NAD+ + galactitol-1-phosphate <=> H+ + NADH + L-tagatose-6-phosphate (EC 1.1.1.251; 1.1.1.251-RXN)
   enzyme: Galactitol-1-phosphate 5-dehydrogenase, encoded by GNBM-61
- 5-hydroxytryptophol + NAD+ <=> 5-hydroxyindole acetaldehyde + NADH + H+ (EC 1.1.1.1; RXN-10781)
   enzyme: Alcohol dehydrogenase, encoded by GNBM-2843, GNBM-4474, GNBM-1762, GNBM-1450, GNBM-2183, GNBM-4425, GNBM-3528, GNBM-2521
- a (3S)-3-hydroxyacyl-CoA + NAD+ <=> a 3-oxoacyl-CoA + NADH + H+ (EC 1.1.1.211; 1.1.1.211-RXN)
   enzyme: Putative 3-hydroxyacyl-coa dehydrogenase, encoded by GNBM-4292
- (S)-lactate + 2 oxidized c-type cytochrome <=> pyruvate + 2 reduced c-type cytochrome (EC 1.1.2.3; L-LACTATE-DEHYDROGENASE-CYTOCHROME-RXN)
   enzyme: L-lactate dehydrogenase, encoded by GNBM-2199
   enzyme: Predicted L-lactate dehydrogenase, hypothetical protein subunit YkgG, encoded by GNBM-3508
- a cis,cis-delta21,39-3-hydroxyC58:2-[acp] + NADP+ <=> a cis,cis-delta21,39-3-oxo-C58:2-[acp] + NADPH + H+ (EC 1.1.1.100; RXN1G-617)
   enzyme: 3-oxoacyl-[acyl-carrier protein] reductase, encoded by GNBM-108, GNBM-3906, GNBM-109, GNBM-414, GNBM-2784
   enzyme: 3-oxoacyl-[ACP] reductase, encoded by GNBM-4611
- (2R,3S)-3-isopropylmalate + NAD+ <=> 4-methyl-2-oxopentanoate + CO2 + NADH (EC 1.1.1.85; RXN-13158)
   enzyme: 3-isopropylmalate dehydrogenase, encoded by GNBM-3074
- L-quinate + NAD(P)+ <=> 3-dehydroquinate + NAD(P)H + H+ (EC 1.1.1.282; RXN-7967)
   enzyme: Shikimate/quinate 5-dehydrogenase I beta, encoded by GNBM-725
- D-gluconate + NADP+ <=> 2-keto-D-gluconate + NADPH + H+ (EC 1.1.1.215; 1.1.1.215-RXN)
   enzyme: 2-ketoaldonate reductase, broad specificity, encoded by GNBM-2147
- OPC8-3-hydroxyacyl-CoA + NAD+ <=> OPC8-3-ketoacyl-CoA + NADH + H+ (EC 1.1.1.35; RXN-10698)
   enzyme: Enoyl-CoA hydratase, encoded by GNBM-340, GNBM-3655
   enzyme: Putative 3-hydroxyacyl-coa dehydrogenase, encoded by GNBM-4292
- a cis,cis-delta17,29-3-hydroxyC48:2-[acp] + NADP+ <=> a cis,cis-delta17,29-3-oxo-C48:2-[acp] + NADPH + H+ (EC 1.1.1.100; RXN1G-717)
   enzyme: 3-oxoacyl-[acyl-carrier protein] reductase, encoded by GNBM-109, GNBM-2784, GNBM-108, GNBM-414, GNBM-3906
   enzyme: 3-oxoacyl-[ACP] reductase, encoded by GNBM-4611
- meso-tartrate + NAD+ <=> H+ + 2-hydroxy-3-oxosuccinate + NADH (EC 1.1.1.93; RXN-8643)
   enzyme: Tartrate dehydrogenase, encoded by GNBM-838
- a cis,cis-delta19,31-3-hydroxyC50:2-[acp] + NADP+ <=> a cis,cis-delta19,31-3-oxo-C50:2-[acp] + NADPH + H+ (EC 1.1.1.100; RXN1G-951)
   enzyme: 3-oxoacyl-[acyl-carrier protein] reductase, encoded by GNBM-108, GNBM-414, GNBM-3906, GNBM-109, GNBM-2784
   enzyme: 3-oxoacyl-[ACP] reductase, encoded by GNBM-4611
- indole-3-glycol + NAD+ <=> indole-3-glycol aldehyde + NADH + H+ (EC 1.1.1.1; RXN-5424)
   enzyme: Alcohol dehydrogenase, encoded by GNBM-2521, GNBM-2183, GNBM-1450, GNBM-2843, GNBM-4474, GNBM-4425, GNBM-3528, GNBM-1762
- 3-methylbutanol + NAD+ <=> H+ + 3-methylbutanal + NADH (EC 1.1.1.1; RXN-7693)
   enzyme: Alcohol dehydrogenase, encoded by GNBM-3528, GNBM-4425, GNBM-1450, GNBM-2183, GNBM-2843, GNBM-4474, GNBM-2521, GNBM-1762
- a cis,cis-delta13,31-3-hydroxy C50:2-[acp] + NADP+ <=> a cis,cis-delta13,31-3-oxo-C50:2-[acp] + NADPH + H+ (EC 1.1.1.100; RXN1G-1050)
   enzyme: 3-oxoacyl-[ACP] reductase, encoded by GNBM-4611
   enzyme: 3-oxoacyl-[acyl-carrier protein] reductase, encoded by GNBM-2784, GNBM-414, GNBM-108, GNBM-109, GNBM-3906
- L-arabinose + NAD+ <=> L-arabinono-1,4-lactone + NADH + H+ (EC 1.1.1.46; L-ARABINOSE-1-DEHYDROGENASE-RXN)
   enzyme: L-arabinose 1-dehydrogenase, encoded by GNBM-654
- (R)-lactate + 2 oxidized cytochrome c-553 <=> pyruvate + 2 reduced cytochrome c-553 + 2 H+ (EC 1.1.2.5; 1.1.2.5-RXN)
   enzyme: D-Lactate dehydrogenase, encoded by GNBM-104
- 3-hydroxypropionate + NADP+ <=> malonate semialdehyde + NADPH + H+ (EC 1.1.1.298; RXN-8974)
   enzyme: 3-hydroxypropionate dehydrogenase, encoded by GNBM-604
- 3-oxo-docosapentaenoyl-CoA + NAD(P)H + H+ => 3-hydroxy-docosapentaenoyl-CoA + NAD(P)+ (EC 1.1.1.100; RXN-13443)
   enzyme: 3-oxoacyl-[acyl-carrier protein] reductase, encoded by GNBM-2784, GNBM-109, GNBM-108, GNBM-414, GNBM-3906
   enzyme: 3-oxoacyl-[ACP] reductase, encoded by GNBM-4611
- a cis,cis-delta15,27-3-hydroxyC46:2-[acp] + NADP+ <=> a cis,cis-delta15,27-3-oxo-C46:2-[acp] + NADPH + H+ (EC 1.1.1.100; RXN1G-481)
   enzyme: 3-oxoacyl-[ACP] reductase, encoded by GNBM-4611
   enzyme: 3-oxoacyl-[acyl-carrier protein] reductase, encoded by GNBM-3906, GNBM-108, GNBM-109, GNBM-2784, GNBM-414
- OPC6-3-hydroxyacyl-CoA + NAD+ <=> OPC6-3-ketoacyl-CoA + NADH + H+ (EC 1.1.1.35; RXN-10702)
   enzyme: Enoyl-CoA hydratase, encoded by GNBM-340, GNBM-3655
   enzyme: Putative 3-hydroxyacyl-coa dehydrogenase, encoded by GNBM-4292
- a cis,cis-delta5,23-3-hydroxyC42:2-[acp] + NADP+ <=> a cis,cis-delta5,23-3-oxo-C42:2-[acp] + NADPH + H+ (EC 1.1.1.100; RXN1G-182)
   enzyme: 3-oxoacyl-[acyl-carrier protein] reductase, encoded by GNBM-3906, GNBM-2784, GNBM-109, GNBM-108, GNBM-414
   enzyme: 3-oxoacyl-[ACP] reductase, encoded by GNBM-4611
- a cis,cis-delta19,37-3-hydroxy-C56:2-[acp] + NADP+ <=> a cis,cis-delta19,37-3-oxo-C56:2-[acp] + NADPH + H+ (EC 1.1.1.100; RXN1G-409)
   enzyme: 3-oxoacyl-[ACP] reductase, encoded by GNBM-4611
   enzyme: 3-oxoacyl-[acyl-carrier protein] reductase, encoded by GNBM-3906, GNBM-414, GNBM-108, GNBM-109, GNBM-2784
- a cis,cis-delta13,25-3-hydroxyC44:2-[acp] + NADP+ <=> a cis,cis-delta13,25-3-oxo-C44:2-[acp] + NADPH + H+ (EC 1.1.1.100; RXN1G-203)
   enzyme: 3-oxoacyl-[acyl-carrier protein] reductase, encoded by GNBM-108, GNBM-414, GNBM-2784, GNBM-109, GNBM-3906
   enzyme: 3-oxoacyl-[ACP] reductase, encoded by GNBM-4611
- a cis-delta7-3-hydroxyC26:1-[acp] + NADP+ <=> a cis-delta7-3-oxo-C26:1-[acp] + NADPH + H+ (EC 1.1.1.100; RXN1G-364)
   enzyme: 3-oxoacyl-[acyl-carrier protein] reductase, encoded by GNBM-2784, GNBM-3906, GNBM-109, GNBM-108, GNBM-414
   enzyme: 3-oxoacyl-[ACP] reductase, encoded by GNBM-4611
- 4-phospho-hydroxy-L-threonine + NAD+ <=> 3-amino-1-hydroxyacetone-1-phosphate + CO2 + NADH (EC 1.1.1.262; RXN-13179)
   enzyme: 4-hydroxythreonine-4-phosphate dehydrogenase, encoded by GNBM-3097, GNBM-1764
- L-iditol + NAD+ <=> L-sorbopyranose + NADH + H+ (EC 1.1.1.14; L-IDITOL-2-DEHYDROGENASE-RXN)
   enzyme: Sorbitol dehydrogenase, encoded by GNBM-3201, GNBM-1212
- methionol + NAD+ <=> 3-methylthiopropanal + NADH + H+ (EC 1.1.1.1; RXN-7706)
   enzyme: Alcohol dehydrogenase, encoded by GNBM-2521, GNBM-4474, GNBM-2183, GNBM-1450, GNBM-3528, GNBM-1762, GNBM-2843, GNBM-4425
- (S)-malate + NAD+ <=> H+ + oxaloacetate + NADH (EC 1.1.1.37; RXN66-525)
   enzyme: Malate dehydrogenase, encoded by GNBM-3794, GNBM-1434, GNBM-1882, GNBM-1213
- 3-oxo-eicosatrienoyl-CoA + NAD(P)H + H+ <=> 3-hydroxy-eicosatrienoyl-CoA + NAD(P)+ (EC 1.1.1.100; RXN-12994)
   enzyme: 3-oxoacyl-[acyl-carrier protein] reductase, encoded by GNBM-109, GNBM-414, GNBM-3906, GNBM-2784, GNBM-108
   enzyme: 3-oxoacyl-[ACP] reductase, encoded by GNBM-4611
- a cis,cis-delta7,19-3-hydroxyC38:2-[acp] + NADP+ <=> a cis,cis-delta7,19-3-oxo-C38:2-[acp] + NADPH + H+ (EC 1.1.1.100; RXN1G-262)
   enzyme: 3-oxoacyl-[acyl-carrier protein] reductase, encoded by GNBM-2784, GNBM-109, GNBM-414, GNBM-3906, GNBM-108
   enzyme: 3-oxoacyl-[ACP] reductase, encoded by GNBM-4611
- NADPH + a 3-oxo-behenoyl-[acp] <=> a (3R)-3-hydroxybehenoyl-[acp] + NADP+ (EC 1.1.1.100; RXN1G-157)
   enzyme: 3-oxoacyl-[acyl-carrier protein] reductase, encoded by GNBM-3906, GNBM-109, GNBM-108, GNBM-2784, GNBM-414
   enzyme: 3-oxoacyl-[ACP] reductase, encoded by GNBM-4611
- NAD+ + L-tartrate <=> H+ + NADH + 2-hydroxy-3-oxosuccinate (EC 1.1.1.93; TARTRATE-DEHYDROGENASE-RXN)
   enzyme: Tartrate dehydrogenase, encoded by GNBM-838
- OPC4-3-hydroxyacyl-CoA + NAD+ <=> OPC4-3-ketoacyl-CoA + NADH + H+ (EC 1.1.1.35; RXN-10703)
   enzyme: Enoyl-CoA hydratase, encoded by GNBM-340, GNBM-3655
   enzyme: Putative 3-hydroxyacyl-coa dehydrogenase, encoded by GNBM-4292
- tyrosol + NAD+ <=> H+ + (4-hydroxyphenyl)acetaldehyde + NADH (EC 1.1.1.1; RXN3O-4113)
   enzyme: Alcohol dehydrogenase, encoded by GNBM-1450, GNBM-2843, GNBM-2183, GNBM-3528, GNBM-2521, GNBM-1762, GNBM-4474, GNBM-4425
- 2-keto-D-gluconate + NADP+ <=> H+ + NADPH + 2,5-didehydro-D-gluconate (EC 1.1.1.274; 1.1.1.274-RXN)
   enzyme: 2,5-diketo-D-gluconic acid reductase, encoded by GNBM-3501
   enzyme: Methylglyoxal reductase, acetol producing, encoded by GNBM-1206, GNBM-4641
- 24-hydroxy-3-oxocholest-4-en-26-oyl-CoA + NAD+ <=> 3,24-dioxocholest-4-en-26-oyl-CoA + NADH + H+ (EC 1.1.1.35; RXN-12705)
   enzyme: Enoyl-CoA hydratase, encoded by GNBM-3655, GNBM-340
   enzyme: Putative 3-hydroxyacyl-coa dehydrogenase, encoded by GNBM-4292
- a (3R)-3-hydroxypetroselinoyl-[acp] + NADP+ <=> a 3-oxo-petroselinoyl-[acp] + NADPH + H+ (EC 1.1.1.100; RXN-9552)
   enzyme: 3-oxoacyl-[acyl-carrier protein] reductase, encoded by GNBM-414, GNBM-109, GNBM-2784, GNBM-3906, GNBM-108
   enzyme: 3-oxoacyl-[ACP] reductase, encoded by GNBM-4611
- (R)-3-hydroxybutanoate + NAD+ <=> acetoacetate + NADH + H+ (EC 1.1.1.30; 3-HYDROXYBUTYRATE-DEHYDROGENASE-RXN)
   enzyme: D-beta-hydroxybutyrate dehydrogenase, encoded by GNBM-4024
- histidinol + 2 NAD+ + H2O <=> L-histidine + 2 NADH + 3 H+ (EC 1.1.1.23; RXN-8001)
   enzyme: Histidinol dehydrogenase, encoded by GNBM-9
- (R)-3-hydroxy-cis-vacc-11-enoyl-[acp] + NADP+ <=> a 3-oxo-cis-vacc-11-enoyl-[acp] + NADPH + H+ (EC 1.1.1.100; RXN-9556)
   enzyme: 3-oxoacyl-[acyl-carrier protein] reductase, encoded by GNBM-2784, GNBM-109, GNBM-108, GNBM-3906, GNBM-414
   enzyme: 3-oxoacyl-[ACP] reductase, encoded by GNBM-4611
- 3-(4-hydroxyphenyl)-3-hydroxy-propionyl-CoA + NAD+ <=> 3-(4-hydroxyphenyl)-3-oxo-propionyl-CoA + NADH + H+ (EC 1.1.1.35; RXN-11245)
   enzyme: Enoyl-CoA hydratase, encoded by GNBM-3655, GNBM-340
   enzyme: Putative 3-hydroxyacyl-coa dehydrogenase, encoded by GNBM-4292
- 3-methoxy-4-hydroxyphenylglycol + NAD+ <=> 3-methoxy-4-hydroxyphenylglycolaldehyde + NADH + H+ (EC 1.1.1.1; RXN-10915)
   enzyme: Alcohol dehydrogenase, encoded by GNBM-3528, GNBM-2183, GNBM-1450, GNBM-4474, GNBM-1762, GNBM-2521, GNBM-4425, GNBM-2843
- a cis,cis-delta9,21-3-hydroxyC40:2-[acp] + NADP+ <=> a cis,cis-delta9,21-3-oxo-C40:2-[acp] + NADPH + H+ (EC 1.1.1.100; RXN1G-252)
   enzyme: 3-oxoacyl-[acyl-carrier protein] reductase, encoded by GNBM-3906, GNBM-414, GNBM-108, GNBM-109, GNBM-2784
   enzyme: 3-oxoacyl-[ACP] reductase, encoded by GNBM-4611
- β-D-glucose + a ubiquinone <=> D-glucono-1,5-lactone + an ubiquinol (EC 1.1.5.2; GLUCDEHYDROG-RXN)
   enzyme: Glucose dehydrogenase, PQQ-dependent, encoded by GNBM-3734
- 2-methylbutanol + NAD+ <=> H+ + 2-methylbutanal + NADH (EC 1.1.1.1; RXN-7694)
   enzyme: Alcohol dehydrogenase, encoded by GNBM-2183, GNBM-3528, GNBM-4474, GNBM-1450, GNBM-4425, GNBM-1762, GNBM-2521, GNBM-2843
- a cis-delta19-3-hydroxyC38:1-[acp] + NADP+ <=> a cis-delta19-3-oxo-C38:1-[acp] + NADPH + H+ (EC 1.1.1.100; RXN1G-1053)
   enzyme: 3-oxoacyl-[acyl-carrier protein] reductase, encoded by GNBM-414, GNBM-108, GNBM-3906, GNBM-2784, GNBM-109
   enzyme: 3-oxoacyl-[ACP] reductase, encoded by GNBM-4611
- 3,4-dihydroxyphenylglycol + NAD+ <=> 3,4-dihydroxyphenylglycolaldehyde + NADH + H+ (EC 1.1.1.1; RXN-10911)
   enzyme: Alcohol dehydrogenase, encoded by GNBM-4474, GNBM-4425, GNBM-3528, GNBM-2843, GNBM-2521, GNBM-1450, GNBM-1762, GNBM-2183
- oxygen + an (S)-2-hydroxyacid <=> hydrogen peroxide + a 2-oxo carboxylate + H+ (EC 1.1.3.15; S-2-HYDROXY-ACID-OXIDASE-RXN)
   enzyme: L-2-hydroxyglutarate oxidase, encoded by GNBM-4198
